FAD biosynthesis in Pseudoprimorskyibacter insulae

Class: Cofactor biosynthesis. Proteins placed by automatic annotation (unreviewed entries).

Sub-pathway: FAD from FMN
Step 1 of 1: FAD synthase (EC 2.7.7.2); riboflavin kinase (EC 2.7.1.26). Genes: ribF (PRI8871_01524, A0A2R8AUW7)
  FMN + ATP + H(+) = FAD + diphosphate [RHEA:17237]
  riboflavin + ATP = FMN + ADP + H(+) [RHEA:14357]
